A KEGG organism pathway
Organism: Gaopeijia maritima (Prokaryotes > Bacteria > Gemmatimonadota > Gaopeijia)
Genes are placed on KEGG's reference pathway by orthology. The organism may not use every step.
Only part of this genome's gene assignments is listed here.

Reactions:
D-Mannose 6-phosphate <=> D-Mannose 1-phosphate (R01818, EC 5.4.2.8). Catalysed by phosphomannomutase: glmM (V3331_02750).
D-Fructose 6-phosphate => D-Fructose 1,6-bisphosphate. ATP + D-Fructose 6-phosphate <=> ADP + D-Fructose 1,6-bisphosphate (R00756, EC 2.7.1.11). Catalysed by ATP-dependent phosphofructokinase / diphosphate-dependent phosphofructokinase: V3331_12350.
D-Fructose 1,6-bisphosphate => D-Fructose 6-phosphate. D-Fructose 1,6-bisphosphate + H2O <=> D-Fructose 6-phosphate + Orthophosphate (R00762, EC 3.1.3.11). Catalysed by fructose-1,6-bisphosphatase I: fbp (V3331_07790).
D-Fructose 6-phosphate <=> D-Fructose 1,6-bisphosphate. Diphosphate + D-Fructose 6-phosphate <=> Orthophosphate + D-Fructose 1,6-bisphosphate (R00764, EC 2.7.1.90). Catalysed by ATP-dependent phosphofructokinase / diphosphate-dependent phosphofructokinase: V3331_12350.
D-Glyceraldehyde 3-phosphate <=> Glycerone phosphate (R01015, EC 5.3.1.1). Catalysed by triosephosphate isomerase (TIM): tpiA (V3331_07055).
D-Fructose => D-Fructose 1-phosphate. Protein N(pi)-phospho-L-histidine + D-Fructose <=> Protein histidine + D-Fructose 1-phosphate (R03232, EC 2.7.1.202). Catalysed by fructose PTS system EIIA component: V3331_06415.
D-Mannose => D-Mannose 6-phosphate. Protein N(pi)-phospho-L-histidine + D-Mannose <=> Protein histidine + D-Mannose 6-phosphate (R02630, EC 2.7.1.191). Catalysed by mannose PTS system EIID component: V3331_06460.

The pathway described above: Fructose and mannose metabolism - Gaopeijia maritima
KEGG pathway gmt00051
Class: Metabolism > Carbohydrate metabolism

Modules complete in this genome:
GDP-Man biosynthesis, Fru-6P => GDP-Man (M01000)
